Pathway: Vancomycin resistance - Bifidobacterium scardovii
KEGG pathway bsca01502
Organism: Bifidobacterium scardovii (Prokaryotes > Bacteria > Actinomycetota > Bifidobacterium)
Derived from the reference map by orthology, which does not show that the pathway is active here.
Class: Human Diseases > Drug resistance: antimicrobial

## Genes
- BBSC_2205: D-alanine-D-alanine ligase [K01921; EC 6.3.2.4]
- BBSC_0718: alanine racemase [K01775; EC 5.1.1.1]
- BBSC_1828: UDP-N-acetylmuramoylalanyl-D-glutamyl-2,6-diaminopimelate--D-alanyl-D-alanyl ligase [K01929; EC 6.3.2.10]
- BBSC_1827: phospho-N-acetylmuramoyl-pentapeptide-transferase [K01000; EC 2.7.8.13]
- BBSC_1824: N-acetylglucosaminyl transferase [K02563; EC 2.4.1.227]
- BBSC_1356: conserved hypothetical protein [K07260; EC 3.4.17.14]
